Regulon: glysoja_020130 targets
Species: Glycine soja
Database: PlantRegMap
Method: promoter motif matches that lie in conserved elements or pass the FunTFBS conservation filter

Targets with a functional binding site (FunTFBS) (17):
glysoja_002610 glysoja_002613 glysoja_003275 glysoja_004832 glysoja_006264 glysoja_009416 glysoja_012216 glysoja_016025 glysoja_026681 glysoja_027818 glysoja_028110 glysoja_041684 glysoja_043078 glysoja_043425 glysoja_045144 glysoja_048097 glysoja_050175

Targets with a motif in a conserved element (185):
glysoja_000053, glysoja_000233, glysoja_000569, glysoja_001011, glysoja_001111, glysoja_001350, glysoja_001715, glysoja_001975, glysoja_002085, glysoja_002293, glysoja_003007, glysoja_003129, glysoja_003166, glysoja_003239, glysoja_003247, glysoja_003349, glysoja_003723, glysoja_003892, glysoja_004053, glysoja_004651, glysoja_004901, glysoja_005160, glysoja_005537, glysoja_005546, glysoja_005633,
glysoja_005771, glysoja_006025, glysoja_006174, glysoja_006180, glysoja_006909, glysoja_006956, glysoja_007433, glysoja_007593, glysoja_007882, glysoja_007951, glysoja_008149, glysoja_008166, glysoja_009239, glysoja_009309, glysoja_009378, glysoja_009499, glysoja_009863, glysoja_010329, glysoja_010566, glysoja_010906, glysoja_011170, glysoja_011293, glysoja_011320, glysoja_011345, glysoja_011578,
glysoja_011605, glysoja_011656, glysoja_011770, glysoja_011782, glysoja_012259, glysoja_012385, glysoja_012482, glysoja_012524, glysoja_012916, glysoja_013801, glysoja_013821, glysoja_013945, glysoja_013979, glysoja_014154, glysoja_014245, glysoja_014401, glysoja_014448, glysoja_014686, glysoja_014875, glysoja_015040, glysoja_015476, glysoja_015858, glysoja_016428, glysoja_016435, glysoja_016841,
glysoja_016882, glysoja_016933, glysoja_016983, glysoja_017070, glysoja_017077, glysoja_017157, glysoja_017770, glysoja_017778, glysoja_018190, glysoja_018297, glysoja_018485, glysoja_018575, glysoja_018859, glysoja_018890, glysoja_019730, glysoja_019848, glysoja_019908, glysoja_020005, glysoja_020068, glysoja_020614, glysoja_020928, glysoja_021144, glysoja_021287, glysoja_021337, glysoja_021660,
glysoja_021831, glysoja_021832, glysoja_022065, glysoja_022614, glysoja_023046, glysoja_023052, glysoja_023104, glysoja_023479, glysoja_023796, glysoja_023797, glysoja_024282, glysoja_024309, glysoja_024536, glysoja_024555, glysoja_024680, glysoja_025030, glysoja_025269, glysoja_025449, glysoja_025607, glysoja_026016, glysoja_026280, glysoja_026435, glysoja_026979, glysoja_027151, glysoja_027415,
glysoja_027799, glysoja_028389, glysoja_028460, glysoja_028550, glysoja_028586, glysoja_029304, glysoja_029686, glysoja_029770, glysoja_029903, glysoja_029982, glysoja_030013, glysoja_030067, glysoja_030507, glysoja_030855, glysoja_030870, glysoja_030907, glysoja_030914, glysoja_031025, glysoja_031710, glysoja_031883, glysoja_032806, glysoja_033375, glysoja_033553, glysoja_033565, glysoja_034656,
glysoja_035049, glysoja_035844, glysoja_036120, glysoja_036132, glysoja_036387, glysoja_036860, glysoja_036934, glysoja_037398, glysoja_037401, glysoja_037833, glysoja_038059, glysoja_038884, glysoja_040112, glysoja_040135, glysoja_041470, glysoja_041705, glysoja_042361, glysoja_042750, glysoja_043068, glysoja_043090, glysoja_043476, glysoja_043737, glysoja_044251, glysoja_044454, glysoja_044602,
glysoja_045435, glysoja_045465, glysoja_046332, glysoja_046728, glysoja_047597, glysoja_048029, glysoja_048194, glysoja_049338, glysoja_049534, glysoja_049974
